Menaquinone biosynthesis in Casimicrobium huifangae SJ-1

Genome GCF_009746125.1 (Betaproteobacteria); 5 of 12 orthologous groups present.

- MenH, 2-succinyl-6-hydroxy-2,4-cyclohexadiene-1-carboxylate synthase (COG0596; EC 4.2.99.20): FKL89_RS01980 (WP_156861049.1, 305 aa), FKL89_RS02710 (WP_162527371.1, 288 aa), FKL89_RS04950 (WP_156861721.1, 310 aa), FKL89_RS05855 (WP_238363503.1, 310 aa), FKL89_RS06970 (WP_156862076.1, 296 aa), FKL89_RS07375 (WP_238363528.1, 433 aa), FKL89_RS07390 (WP_156862149.1, 286 aa), FKL89_RS11895 (WP_156862954.1, 275 aa), FKL89_RS12090 (WP_156862991.1, 505 aa), FKL89_RS12875 (WP_156863198.1, 265 aa), FKL89_RS14090 (WP_156863407.1, 291 aa), FKL89_RS15395 (WP_156863636.1, 267 aa), FKL89_RS16795 (WP_156863885.1, 266 aa), FKL89_RS18865 (WP_156864262.1, 296 aa)
  5-enolpyruvoyl-6-hydroxy-2-succinyl-cyclohex-3-ene-1-carboxylate = (1R,6R)-6-hydroxy-2-succinyl-cyclohexa-2,4-diene-1-carboxylate + pyruvate
- MenE/FadK, O-succinylbenzoic acid-CoA ligase (COG0318; EC 6.2.1.26): FKL89_RS02520 (WP_156861150.1, 564 aa), FKL89_RS02835 (WP_156861208.1, 513 aa), FKL89_RS04970 (WP_238363654.1, 519 aa), FKL89_RS06360 (WP_156864581.1, 526 aa), FKL89_RS09065 (WP_156862447.1, 572 aa), FKL89_RS09090 (WP_156862450.1, 542 aa), FKL89_RS12795 (WP_156863178.1, 569 aa), FKL89_RS16655 (WP_156863861.1, 627 aa)
  2-succinylbenzoate + ATP + CoA = 2-succinylbenzoyl-CoA + AMP + diphosphate
- FadM, 1,4-dihydroxy-2-naphthoyl-CoA hydrolase (COG0824; EC 3.1.2.28): FKL89_RS06855 (WP_156862055.1, 137 aa), FKL89_RS11370 (WP_156862864.1, 135 aa), FKL89_RS12950 (WP_170293819.1, 146 aa), FKL89_RS14140 (WP_156863416.1, 146 aa), FKL89_RS14280 (WP_272953699.1, 152 aa), FKL89_RS16920 (WP_156863909.1, 150 aa)
  1,4-dihydroxy-2-naphthoyl-CoA + H2O = 1,4-dihydroxy-2-naphthoate + CoA + H(+)
- Add, 6-amino-6-deoxyfutalosine deaminase (COG1816; EC 3.5.4.40): FKL89_RS15800 (WP_156863711.1, 344 aa)
  6-amino-6-deoxyfutalosine + H2O + H(+) = futalosine + NH4(+)
- MtnN, Futalosine hydrolase (COG0775; EC 3.2.2.26): FKL89_RS00300 (WP_156860800.1, 313 aa), FKL89_RS18885 (WP_156864265.1, 497 aa)
  futalosine + H2O = dehypoxanthine futalosine + hypoxanthine
Not found in this genome: MenF (COG1169), MenD (COG1165), MenC (COG1441), MenB (COG0447), MenA (COG1575), MqnA (COG1427), MqnD (COG2107)
